Organism: Ramlibacter agri. Proteins placed by automatic annotation (unreviewed entries).

Sub-pathway: (S)-malate from isocitrate
Step 2 of 2: malate synthase (EC 2.3.3.9). Genes: glcB (HHL11_00255, A0A848H2Y3)
  glyoxylate + acetyl-CoA + H2O = (S)-malate + CoA + H(+) [RHEA:18181]

Pathway: glyoxylate cycle (carbohydrate metabolism) in Ramlibacter agri.
